Organism: Torulaspora delbrueckii. Proteins placed by automatic annotation (unreviewed entries).

Sub-pathway: protein N(6)-(lipoyl)lysine from octanoyl-[acyl-carrier-protein]
Step 1 of 2: lipoyl(octanoyl) transferase (EC 2.3.1.181). Genes: TDEL0F05310 (TDEL_0F05310, G8ZXJ8)
  octanoyl-[ACP] + L-lysyl-[protein] = N(6)-octanoyl-L-lysyl-[protein] + holo-[ACP] + H(+) [RHEA:17665]
Step 2 of 2: lipoyl synthase (EC 2.8.1.8). Genes: TDEL0A05510 (TDEL_0A05510, G8ZMN9)
  [[Fe-S] cluster scaffold protein carrying a second [4Fe-4S](2+) cluster] + N(6)-octanoyl-L-lysyl-[protein] + 2 oxidized [2Fe-2S]-[ferredoxin] + 2 S-adenosyl-L-methionine + 4 H(+) = [[Fe-S] cluster scaffold protein] + N(6)-[(R)-dihydrolipoyl]-L-lysyl-[protein] + 4 Fe(3+) + 2 hydrogen sulfide + 2 5'-deoxyadenosine + 2 L-methionine + 2 reduced [2Fe-2S]-[ferredoxin] [RHEA:16585]

Pathway: protein lipoylation via endogenous pathway (protein modification) in Torulaspora delbrueckii.
